Tricarboxylic acid cycle in Stenotrophomonas tumulicola

Class: Carbohydrate metabolism. Proteins placed by automatic annotation (unreviewed entries).

Sub-pathway: succinate from succinyl-CoA (ligase route)
Step 1 of 1: succinate--CoA ligase (ADP-forming) (EC 6.2.1.5); succinate--CoA ligase (GDP-forming) (EC 6.2.1.4). Genes: sucD (H4O11_16420, A0A7W3FPS4), sucC (H4O11_16425, A0A7W3FQ48)
  succinate + ATP + CoA = succinyl-CoA + ADP + phosphate [RHEA:17661]
  GTP + succinate + CoA = succinyl-CoA + GDP + phosphate [RHEA:22120]

Sub-pathway: fumarate from succinate (eukaryal route)
Step 1 of 1: succinate dehydrogenase (EC 1.3.5.1). Genes: H4O11_02165 (A0A7W3FJC4)
  a quinone + succinate = fumarate + a quinol [RHEA:40523]

Sub-pathway: (S)-malate from fumarate
Step 1 of 1: fumarate hydratase (EC 4.2.1.2). Genes: fumC (H4O11_13310, A0A7W3IJ00)
  (S)-malate = fumarate + H2O [RHEA:12460]

Sub-pathway: oxaloacetate from (S)-malate (quinone route)
Step 1 of 1: malate dehydrogenase (quinone) (EC 1.1.5.4). Genes: mqo (H4O11_08035, A0A7W3FLK8)
  (S)-malate + a quinone = a quinol + oxaloacetate [RHEA:46012]

Sub-pathway: isocitrate from oxaloacetate
Step 1 of 2: citrate synthase (unknown stereospecificity) (EC 2.3.3.16); citrate (Si)-synthase (EC 2.3.3.1). Genes: H4O11_18840 (A0A7W3FQI5)
  oxaloacetate + acetyl-CoA + H2O = citrate + CoA + H(+) [RHEA:16845]
Step 1 of 2: citrate synthase (unknown stereospecificity) (EC 2.3.3.16); citrate (Si)-synthase (EC 2.3.3.1); 2-methylcitrate synthase (EC 2.3.3.5). Genes: prpC (H4O11_16000, A0A7W3IIV0)
  oxaloacetate + acetyl-CoA + H2O = citrate + CoA + H(+) [RHEA:16845]
  propanoyl-CoA + oxaloacetate + H2O = (2S,3S)-2-methylcitrate + CoA + H(+) [RHEA:23780]
Step 2 of 2: aconitate hydratase (EC 4.2.1.3). Genes: acnA (H4O11_05595, A0A7W3IGS2)
  citrate = D-threo-isocitrate [RHEA:10336]
Step 2 of 2: aconitate hydratase (EC 4.2.1.3); 2-methylisocitrate dehydratase (EC 4.2.1.99). Genes: acnB (H4O11_05550, A0A7W3FKN4)
  citrate = D-threo-isocitrate [RHEA:10336]
  (2S,3R)-3-hydroxybutane-1,2,3-tricarboxylate = 2-methyl-cis-aconitate + H2O [RHEA:17941]

Not placed at a step:
Other members. Genes: sdhD (H4O11_02160, A0A7W3FJW3)
